Glyoxylate cycle in Paracoccus chinensis

Class: Carbohydrate metabolism. Proteins placed by automatic annotation (unreviewed entries).

Sub-pathway: (S)-malate from isocitrate
Step 2 of 2: malate synthase (EC 2.3.3.9). Genes: glcB (SAMN04487971_101114, A0A1G9C6J9)
  glyoxylate + acetyl-CoA + H2O = (S)-malate + CoA + H(+) [RHEA:18181]
